Organism: Eucalyptus grandis
Source: MapMan bin assignment (MapMan 3, Phytozome 201)

Genes assigned to this bin (330):
EUGRSUZ_A00483, EUGRSUZ_A01285, EUGRSUZ_A01700, EUGRSUZ_A02408, EUGRSUZ_B00488, EUGRSUZ_B00881, EUGRSUZ_B02114, EUGRSUZ_B02117, EUGRSUZ_C00127, EUGRSUZ_C00169, EUGRSUZ_C00575, EUGRSUZ_C01704, EUGRSUZ_C04273, EUGRSUZ_C04398, EUGRSUZ_D02074, EUGRSUZ_E02495, EUGRSUZ_E03688, EUGRSUZ_E03821, EUGRSUZ_E04364, EUGRSUZ_F00079, EUGRSUZ_F03222, EUGRSUZ_G01376, EUGRSUZ_G01377, EUGRSUZ_G01378, EUGRSUZ_G01441,
EUGRSUZ_G01534, EUGRSUZ_G01558, EUGRSUZ_G01559, EUGRSUZ_G01561, EUGRSUZ_G01690, EUGRSUZ_G03130, EUGRSUZ_G03188, EUGRSUZ_G03189, EUGRSUZ_G03191, EUGRSUZ_H00950, EUGRSUZ_H00952, EUGRSUZ_H01429, EUGRSUZ_H01435, EUGRSUZ_H01730, EUGRSUZ_H03489, EUGRSUZ_H03872, EUGRSUZ_H03878, EUGRSUZ_H03881, EUGRSUZ_H04264, EUGRSUZ_H04539, EUGRSUZ_H04874, EUGRSUZ_I00204, EUGRSUZ_J00496, EUGRSUZ_J01777, EUGRSUZ_K00001,
EUGRSUZ_K00030, EUGRSUZ_K00054, EUGRSUZ_K00356, EUGRSUZ_K00434, EUGRSUZ_K00844, EUGRSUZ_K01548, EUGRSUZ_K01742, EUGRSUZ_K01775, EUGRSUZ_K01787, EUGRSUZ_K01801, EUGRSUZ_K01988, EUGRSUZ_K02004, EUGRSUZ_K02206, EUGRSUZ_L00277, EUGRSUZ_L00362, EUGRSUZ_L00368, EUGRSUZ_L00405, EUGRSUZ_L00806, EUGRSUZ_L01602, EUGRSUZ_L01627, EUGRSUZ_L01628, EUGRSUZ_L01629, EUGRSUZ_L01880, EUGRSUZ_L02337, EUGRSUZ_L02403,
EUGRSUZ_L02550, EUGRSUZ_L02967, EUGRSUZ_L03169, EUGRSUZ_L03621, LOC104414366, LOC104414367, LOC104414648, LOC104415106, LOC104415107, LOC104415109, LOC104415112, LOC104415114, LOC104415299, LOC104415321, LOC104415680, LOC104415779, LOC104415784, LOC104415790, LOC104415820, LOC104415845, LOC104415895, LOC104415896, LOC104415897, LOC104415952, LOC104415967,
LOC104416361, LOC104416534, LOC104416556, LOC104417216, LOC104417419, LOC104417503, LOC104417990, LOC104418118, LOC104418121, LOC104418139, LOC104418567, LOC104418837, LOC104418860, LOC104418983, LOC104419183, LOC104419384, LOC104419601, LOC104419818, LOC104419819, LOC104420493, LOC104421175, LOC104421176, LOC104421330, LOC104421493, LOC104421494,
LOC104421540, LOC104421670, LOC104422046, LOC104422047, LOC104422183, LOC104422252, LOC104422534, LOC104422670, LOC104422824, LOC104423243, LOC104423418, LOC104424413, LOC104424454, LOC104424559, LOC104424621, LOC104424659, LOC104424773, LOC104424901, LOC104425052, LOC104425411, LOC104425412, LOC104425472, LOC104425485, LOC104425607, LOC104425901,
LOC104426111, LOC104426194, LOC104426290, LOC104426374, LOC104426400, LOC104426483, LOC104426603, LOC104426826, LOC104426897, LOC104427228, LOC104427233, LOC104427447, LOC104427490, LOC104427889, LOC104428283, LOC104429607, LOC104429777, LOC104429779, LOC104430381, LOC104432510, LOC104432511, LOC104432743, LOC104432934, LOC104433372, LOC104433400,
LOC104433647, LOC104433675, LOC104433680, LOC104433739, LOC104433995, LOC104434329, LOC104435877, LOC104435918, LOC104435996, LOC104436618, LOC104436664, LOC104436700, LOC104436940, LOC104436946, LOC104437957, LOC104438399, LOC104438403, LOC104438418, LOC104438609, LOC104438612, LOC104438737, LOC104438739, LOC104438883, LOC104439421, LOC104439423,
LOC104439424, LOC104440332, LOC104440620, LOC104440661, LOC104440760, LOC104440823, LOC104441395, LOC104441636, LOC104441813, LOC104441841, LOC104442025, LOC104442195, LOC104442231, LOC104442241, LOC104442694, LOC104443331, LOC104443462, LOC104443496, LOC104443546, LOC104443618, LOC104443650, LOC104443711, LOC104443789, LOC104444070, LOC104444296,
LOC104444356, LOC104444405, LOC104444491, LOC104444623, LOC104444859, LOC104445251, LOC104445286, LOC104445332, LOC104445769, LOC104445786, LOC104445824, LOC104446336, LOC104446424, LOC104446425, LOC104446426, LOC104446572, LOC104447095, LOC104448044, LOC104448153, LOC104448204, LOC104448720, LOC104448818, LOC104448851, LOC104448876, LOC104448886,
LOC104449041, LOC104449283, LOC104449320, LOC104449345, LOC104449582, LOC104449615, LOC104449647, LOC104450054, LOC104450061, LOC104450160, LOC104450235, LOC104450290, LOC104450363, LOC104450433, LOC104450589, LOC104450746, LOC104450833, LOC104450883, LOC104451049, LOC104451229, LOC104452591, LOC104452653, LOC104453159, LOC104453223, LOC104453244,
LOC104453261, LOC104453268, LOC104453640, LOC104453667, LOC104453837, LOC104453841, LOC104453920, LOC104453940, LOC104453987, LOC104453999, LOC104454234, LOC104454237, LOC104454341, LOC104454457, LOC104454576, LOC104454668, LOC104455451, LOC104455936, LOC104456681, LOC104456818, LOC104456899, LOC104456968, LOC108961000, LOC120293732, XM_030624119.1,
XM_030625120.1, XM_030626920.1, XM_030628506.1, XM_030629019.1, XM_030630061.1, XM_030630551.1, XM_030631921.1, XM_030632460.1, XM_030632793.1, XM_030633280.1, XM_030633909.1, XM_030635214.1, XM_030635741.1, XM_030635820.1, XM_030635840.1, XM_030636260.1, XM_030636996.1, XM_030640245.1, XM_030640980.1, XM_030642401.1, XM_030643515.1, XM_030643921.1, XM_030646007.1, XM_030646327.1, XM_030648161.1,
XM_030648438.1, XM_030652258.1, XM_030653734.1, XM_030654275.1, XM_030655361.1

MapMan bin: RNA > regulation of transcription > unclassified
Identifier: 27.3.99
Parent bin: RNA > regulation of transcription
